A KEGG organism pathway
Organism: Phanerochaete carnosa (Eukaryotes > Fungi > Basidiomycetes > Agaricomycetes)
Projected from a reference pathway through KEGG orthologs, so not all of it need apply to this organism.

Reactions:
18-Hydroxyoleate => 9,10-Epoxy-18-hydroxystearate. 18-Hydroxyoleate + Lipid hydroperoxide <=> 9,10-Epoxy-18-hydroxystearate + Alcohol (R09463, EC 1.11.2.3). Catalysed by peroxygenase: PHACADRAFT_160363.
(9Z)-Octadecenoic acid => 9,10-Epoxystearate. (9Z)-Octadecenoic acid + Lipid hydroperoxide <=> 9,10-Epoxystearate + Alcohol (R09462, EC 1.11.2.3). Catalysed by peroxygenase: PHACADRAFT_160363.

This pathway is Cutin, suberine and wax biosynthesis - Phanerochaete carnosa.
KEGG pathway pco00073
Class: Metabolism > Lipid metabolism
